Organism: Rattus norvegicus (translated from human by orthology)
Evidence: text mining, prediction, high-throughput screens or automatic expansion of pathway diagrams; not curated as such by hand

Text-mined or predicted regulation:
Cdk1 (Cyclin-dependent kinase 1) acts on [this gene product] [NetworKIN; PMID 17570479]
Prkcb (Protein kinase C beta type) acts on [this gene product] [NetworKIN; PMID 17570479]
E2f4 regulates transcription of [this gene product] [HTRIdb, PAZAR, DoRothEA confidence D; PMID 17531812]
Transcription factors without a cited paper, each regulates transcription of [this gene product]: A0A8I5ZMQ8, Egr1, Ets1, Foxp1, Mitf, Prdm14, Tfap2c [PAZAR, DoRothEA confidence D]; A6JMJ5, A6K0R2 [ReMap, DoRothEA confidence D]; Nrf1 [ENCODE-proximal]

Target: B2RZ74
Identifier: B2RZ74